MapMan bin: Cytoskeleton organisation > microtubular network > microtubule dynamics > microtubule growth pause state regulator (SPR2)
Species: Eucalyptus grandis
Database: MapMan bin assignment (PLAZA 5.0)
Identifier: 20.1.5.3
Parent bin: Cytoskeleton organisation > microtubular network > microtubule dynamics

Genes assigned to this bin (1):
- LOC104448336 (microtubule-associated protein TORTIFOLIA1)
